# Acarbose and validamycin biosynthesis - Serratia odorifera
KEGG pathway sof00525
Organism: Serratia odorifera (Prokaryotes > Bacteria > Enterobacteria > Serratia)
Projected from a reference pathway through KEGG orthologs, so not all of it need apply to this organism.
Class: Metabolism > Biosynthesis of other secondary metabolites

Reactions
D-Glucose 1-phosphate => dTDP-glucose. dTTP + D-Glucose 1-phosphate <=> Diphosphate + dTDP-glucose (R02328, EC 2.7.7.24). Catalysed by glucose-1-phosphate thymidylyltransferase: rmlA2 (NCTC11214_01912).
dTDP-glucose => dTDP-4-oxo-6-deoxy-D-glucose. dTDP-glucose <=> dTDP-4-oxo-6-deoxy-D-glucose + H2O (R06513, EC 4.2.1.46). Catalysed by dTDP-glucose 4,6-dehydratase: rffG_1 (NCTC11214_01911).
